Propanoate metabolism - Brucella intermedia
KEGG pathway oin00640
Organism: Brucella intermedia (Prokaryotes > Bacteria > Alphaproteobacteria > Brucella)
The steps and any description are KEGG's general ones. This genome's genes are matched to them by orthology.
Class: Metabolism > Carbohydrate metabolism

## Propanoyl-CoA metabolism, propanoyl-CoA => succinyl-CoA (module M00741, complete in this genome)
1. Propanoyl-CoA => (S)-Methylmalonyl-CoA. ATP + Propanoyl-CoA + HCO3- <=> ADP + Orthophosphate + (S)-Methylmalonyl-CoA (R01859, EC 6.4.1.3). Catalysed by propionyl-CoA carboxylase alpha subunit: IAR37_09800; propionyl-CoA carboxylase beta subunit: IAR37_09795.
2. (S)-Methylmalonyl-CoA <=> (R)-Methylmalonyl-CoA. (R)-Methylmalonyl-CoA <=> (S)-Methylmalonyl-CoA (R02765, EC 5.1.99.1). Catalysed by methylmalonyl-CoA/ethylmalonyl-CoA epimerase: mce (IAR37_07495).
3. (R)-Methylmalonyl-CoA <=> Succinyl-CoA (R00833, EC 5.4.99.2). Catalysed by methylmalonyl-CoA mutase: scpA (IAR37_09805).

## Further reactions
Propanoyl-CoA <=> Propenoyl-CoA. Electron-transferring flavoprotein + Propanoyl-CoA <=> Reduced electron-transferring flavoprotein + Propenoyl-CoA (R04432, EC 1.3.8.1). Catalysed by butyryl-CoA dehydrogenase: IAR37_15585.
Propenoyl-CoA <=> 3-Hydroxypropionyl-CoA. 3-Hydroxypropionyl-CoA <=> Propenoyl-CoA + H2O (R03045, EC 4.2.1.17). Catalysed by enoyl-CoA hydratase: IAR37_02690; 3-hydroxyacyl-CoA dehydrogenase / enoyl-CoA hydratase / 3-hydroxybutyryl-CoA epimerase: IAR37_15995.
3-Oxopropanoate => Acetyl-CoA. 3-Oxopropanoate + CoA + NAD+ <=> Acetyl-CoA + CO2 + NADH + H+ (R00705, EC 1.2.1.18, 1.2.1.27). Catalysed by malonate-semialdehyde dehydrogenase (acetylating) / methylmalonate-semialdehyde dehydrogenase: IAR37_00815.
3-Oxopropanoate => Acetyl-CoA. 3-Oxopropanoate + CoA + NADP+ <=> Acetyl-CoA + CO2 + NADPH + H+ (R00706, EC 1.2.1.18). Catalysed by malonate-semialdehyde dehydrogenase (acetylating) / methylmalonate-semialdehyde dehydrogenase: IAR37_00815.
(Z)-But-2-ene-1,2,3-tricarboxylate <=> (2S,3R)-3-Hydroxybutane-1,2,3-tricarboxylate. (2S,3R)-3-Hydroxybutane-1,2,3-tricarboxylate <=> (Z)-But-2-ene-1,2,3-tricarboxylate + H2O (R04425, EC 4.2.1.99). Catalysed by aconitate hydratase A / 2-methylisocitrate dehydratase: acnA (IAR37_03205).
(2S,3R)-3-Hydroxybutane-1,2,3-tricarboxylate <=> Succinate. (2S,3R)-3-Hydroxybutane-1,2,3-tricarboxylate <=> Pyruvate + Succinate (R00409, EC 4.1.3.30). Catalysed by isocitrate/methylisocitrate lyase: aceA (IAR37_16195).
Propanoyl-CoA <=> Propionyladenylate. Propionyladenylate + CoA <=> AMP + Propanoyl-CoA (R00926, EC 6.2.1.1, 6.2.1.17). Catalysed by acetyl-CoA synthetase: acs (IAR37_00690), IAR37_15600; propionyl-CoA synthetase: IAR37_00330.
Propionyladenylate <=> Propanoate. ATP + Propanoate <=> Diphosphate + Propionyladenylate (R01354, EC 6.2.1.1, 6.2.1.17). Catalysed by acetyl-CoA synthetase: acs, IAR37_15600; propionyl-CoA synthetase: IAR37_00330.
Propanoyl phosphate <=> Propanoyl-CoA. Propanoyl-CoA + Orthophosphate <=> Propanoyl phosphate + CoA (R00921, EC 2.3.1.8). Catalysed by phosphate acetyltransferase: pta (IAR37_18745).
Thiamin diphosphate + 2-Oxobutanoate => 2-(alpha-Hydroxypropyl)thiamine diphosphate. 2-Oxobutanoate + Thiamin diphosphate <=> 2-(alpha-Hydroxypropyl)thiamine diphosphate + CO2 (R10996, EC 1.2.4.4). Catalysed by 2-oxoisovalerate dehydrogenase E1 component subunit alpha: IAR37_18505; 2-oxoisovalerate dehydrogenase E1 component subunit beta: IAR37_18500.
2-(alpha-Hydroxypropyl)thiamine diphosphate + Enzyme N6-(lipoyl)lysine <=> Enzyme N6-(S-propyldihydrolipoyl)lysine + Thiamin diphosphate (R10997, EC 1.2.4.4). Catalysed by 2-oxoisovalerate dehydrogenase E1 component subunit alpha: IAR37_18505; 2-oxoisovalerate dehydrogenase E1 component subunit beta: IAR37_18500.
Enzyme N6-(S-propyldihydrolipoyl)lysine => Enzyme N6-(dihydrolipoyl)lysine + Propanoyl-CoA. Propanoyl-CoA + Enzyme N6-(dihydrolipoyl)lysine <=> CoA + Enzyme N6-(S-propyldihydrolipoyl)lysine (R10998, EC 2.3.1.168). Catalysed by 2-oxoisovalerate dehydrogenase E2 component (dihydrolipoyl transacylase): IAR37_18495.
Enzyme N6-(dihydrolipoyl)lysine => Enzyme N6-(lipoyl)lysine. Enzyme N6-(dihydrolipoyl)lysine + NAD+ <=> Enzyme N6-(lipoyl)lysine + NADH + H+ (R07618, EC 1.8.1.4). Catalysed by dihydrolipoyl dehydrogenase: IAR37_01510, lpdA (IAR37_09500), lpdA (IAR37_18490).
Propanoate <=> Propanoyl-CoA. Acetyl-CoA + Propanoate <=> Acetate + Propanoyl-CoA (R00928, EC 2.8.3.1). Catalysed by propionate CoA-transferase: IAR37_01895.
Propanoate <=> Propanoyl phosphate. ATP + Propanoate <=> ADP + Propanoyl phosphate (R01353, EC 2.7.2.1). Catalysed by acetate kinase: IAR37_15165.
3-Oxopropanoate <=> beta-Alanine. L-Alanine + 3-Oxopropanoate <=> Pyruvate + beta-Alanine (R00907, EC 2.6.1.18). Catalysed by beta-alanine--pyruvate transaminase: IAR37_12235.
Acetyl-CoA => Malonyl-CoA. ATP + Acetyl-CoA + HCO3- <=> ADP + Orthophosphate + Malonyl-CoA (R00742, EC 6.4.1.2). Catalysed by acetyl-CoA carboxylase, biotin carboxylase subunit: accC (IAR37_07930); acetyl-CoA carboxylase carboxyl transferase subunit alpha: IAR37_01665; acetyl-CoA carboxylase carboxyl transferase subunit beta: IAR37_02200; acetyl-CoA carboxylase biotin carboxyl carrier protein: IAR37_07935.
(S)-Methylmalonate semialdehyde => Propanoyl-CoA. (S)-Methylmalonate semialdehyde + CoA + NAD+ <=> Propanoyl-CoA + CO2 + NADH + H+ (R00935, EC 1.2.1.27). Catalysed by malonate-semialdehyde dehydrogenase (acetylating) / methylmalonate-semialdehyde dehydrogenase: IAR37_00815.
Succinate <=> Succinyl-CoA. ATP + Succinate + CoA <=> ADP + Orthophosphate + Succinyl-CoA (R00405, EC 6.2.1.5). Catalysed by succinyl-CoA synthetase alpha subunit: sucD (IAR37_01540); succinyl-CoA synthetase beta subunit: sucC (IAR37_01545).
Glycerone phosphate => Methylglyoxal. Glycerone phosphate <=> Methylglyoxal + Orthophosphate (R01016, EC 4.2.3.3). Catalysed by methylglyoxal synthase: IAR37_12750.
(S)-Lactate <=> Lactoyl-CoA. Lactoyl-CoA + Propanoate <=> (S)-Lactate + Propanoyl-CoA (R01449, EC 2.8.3.1). Catalysed by propionate CoA-transferase: IAR37_01895.

## Modules complete in this genome
Propanoyl-CoA metabolism, propanoyl-CoA => succinyl-CoA (M00741)
